Glutamine biosynthesis in Iodobacter ciconiae H11R3

Genome GCF_003952345.1 (Betaproteobacteria); 5 of 6 orthologous groups present.

- GlnA, Glutamine synthetase (COG0174; EC 6.3.1.2): EJO50_RS10250 (WP_125973882.1, 469 aa), EJO50_RS12010 (WP_125974465.1, 442 aa)
  L-glutamate + NH4(+) + ATP = L-glutamine + ADP + phosphate + H(+)
- GltB1, Glutamate synthase domain 1 (COG0067; EC 1.4.1.13): EJO50_RS10055 (WP_125973817.1, 1477 aa)
  2 L-glutamate + NADP(+) = L-glutamine + 2-oxoglutarate + NADPH + H(+)
- GltB2, Glutamate synthase domain 2 (COG0069; EC 1.4.1.13): EJO50_RS10055 (WP_125973817.1, 1477 aa)
  2 L-glutamate + NADP(+) = L-glutamine + 2-oxoglutarate + NADPH + H(+)
- GltB3, Glutamate synthase domain 3 (COG0070; EC 1.4.1.13): EJO50_RS10055 (WP_125973817.1, 1477 aa)
  2 L-glutamate + NADP(+) = L-glutamine + 2-oxoglutarate + NADPH + H(+)
- GltD, NADPH-dependent glutamate synthase small chain (COG0493; EC 1.4.1.13): EJO50_RS13040 (WP_125974832.1, 672 aa)
  2 L-glutamate + NADP(+) = L-glutamine + 2-oxoglutarate + NADPH + H(+)
Not found in this genome: GdhA (COG0334)
